EMBL GEMs Kingella kingae Vir5453: Glycerophospholipid metabolism
Organism: Kingella kingae Vir5453
144 reactions and 18 genes.
The model file names no subsystems; reactions are grouped by the subsystem or pathway that their identifiers have in BiGG, VMH, KEGG or MetaCyc, so a group may be only a fragment of its pathway.

1. 2-acyl-glycerophospho-ethanolamine acyltransferase (n-C14:0) (2AGPEAT140)
   2-Acyl-sn-glycero-3-phosphoethanolamine (n-C14:0) + ATP + Tetradecanoate (n-C14:0) -> AMP + Phosphatidylethanolamine (ditetradecanoyl, n-C14:0) + Diphosphate  (cytosol)
   Genes: WP_080660587.1

2. 2-acyl-glycerophospho-ethanolamine acyltransferase (n-C14:1) (2AGPEAT141)
   2-Acyl-sn-glycero-3-phosphoethanolamine (n-C14:1) + ATP + Tetradecenoate (n-C14:1) -> AMP + Phosphatidylethanolamine (ditetradec-7-enoyl, n-C14:1) + Diphosphate  (cytosol)
   Genes: WP_080660587.1

3. 2-acyl-glycerophospho-ethanolamine acyltransferase (n-C16:0) (2AGPEAT160), EC 2.3.1.40
   2-Acyl-sn-glycero-3-phosphoethanolamine (n-C16:0) + ATP + Hexadecanoate (n-C16:0) -> AMP + Phosphatidylethanolamine (dihexadecanoyl, n-C16:0) + Diphosphate  (cytosol)
   Genes: WP_080660587.1

4. 2-acyl-glycerophospho-ethanolamine acyltransferase (n-C16:1) (2AGPEAT161)
   2-Acyl-sn-glycero-3-phosphoethanolamine (n-C16:1) + ATP + Hexadecenoate (n-C16:1) -> AMP + Phosphatidylethanolamine (dihexadec-9enoyl, n-C16:1) + Diphosphate  (cytosol)
   Genes: WP_080660587.1

5. 2-acyl-glycerophospho-ethanolamine acyltransferase (n-C18:0) (2AGPEAT180), EC 2.3.1.40
   2-Acyl-sn-glycero-3-phosphoethanolamine (n-C18:0) + ATP + Octadecanoate (n-C18:0) -> AMP + Phosphatidylethanolamine (dioctadecanoyl, n-C18:0) + Diphosphate  (cytosol)
   Genes: WP_080660587.1

6. 2-acyl-glycerophospho-ethanolamine acyltransferase (n-C18:1) (2AGPEAT181)
   2-Acyl-sn-glycero-3-phosphoethanolamine (n-C18:1) + ATP + Octadecenoate (n-C18:1) -> AMP + Phosphatidylethanolamine (dioctadec-11-enoyl, n-C18:1) + Diphosphate  (cytosol)
   Genes: WP_080660587.1

7. 2-acyl-glycerophospho-glycerol acyltransferase (n-C14:0) (2AGPGAT140)
   2-Acyl-sn-glycero-3-phosphoglycerol (n-C14:0) + ATP + Tetradecanoate (n-C14:0) -> AMP + Phosphatidylglycerol (ditetradecanoyl, n-C14:0) + Diphosphate  (cytosol)
   Genes: WP_080660587.1

8. 2-acyl-glycerophospho-glycerol acyltransferase (n-C14:1) (2AGPGAT141)
   2-Acyl-sn-glycero-3-phosphoglycerol (n-C14:1) + ATP + Tetradecenoate (n-C14:1) -> AMP + Phosphatidylglycerol (ditetradec-7-enoyl, n-C14:1) + Diphosphate  (cytosol)
   Genes: WP_080660587.1

9. 2-acyl-glycerophospho-glycerol acyltransferase (n-C16:0) (2AGPGAT160)
   2-Acyl-sn-glycero-3-phosphoglycerol (n-C16:0) + ATP + Hexadecanoate (n-C16:0) -> AMP + Phosphatidylglycerol (dihexadecanoyl, n-C16:0) + Diphosphate  (cytosol)
   Genes: WP_080660587.1

10. 2-acyl-glycerophospho-glycerol acyltransferase (n-C16:1) (2AGPGAT161)
   2-Acyl-sn-glycero-3-phosphoglycerol (n-C16:1) + ATP + Hexadecenoate (n-C16:1) -> AMP + Phosphatidylglycerol (dihexadec-9-enoyl, n-C16:1) + Diphosphate  (cytosol)
   Genes: WP_080660587.1

11. 2-acyl-glycerophospho-glycerol acyltransferase (n-C18:0) (2AGPGAT180)
   2-Acyl-sn-glycero-3-phosphoglycerol (n-C18:0) + ATP + Octadecanoate (n-C18:0) -> AMP + Phosphatidylglycerol (dioctadecanoyl, n-C18:0) + Diphosphate  (cytosol)
   Genes: WP_080660587.1

12. 2-acyl-glycerophospho-glycerol acyltransferase (n-C18:1) (2AGPGAT181)
   2-Acyl-sn-glycero-3-phosphoglycerol (n-C18:1) + ATP + Octadecenoate (n-C18:1) -> AMP + Phosphatidylglycerol (dioctadec-11-enoyl, n-C18:1) + Diphosphate  (cytosol)
   Genes: WP_080660587.1

13. Acyl-(acyl carrier protein):phosphate acyltransferase (C12:0) (ACPPAT120)
   Dodecanoyl-ACP (n-C12:0ACP) + H+ + Phosphate -> Acyl carrier protein + Dodecanoly-phosphate (n-C12:0)  (cytosol)
   Genes: WP_038317584.1 or (WP_003791549.1 and WP_038317584.1)

14. Acyl-phosphate:glycerol-3-phosphate acyltransferase (C12:0) (APG3PAT120)
   Dodecanoly-phosphate (n-C12:0) + Glycerol 3-phosphate -> 1-dodecanoyl-sn-glycerol 3-phosphate + H+ + Phosphate  (cytosol)
   Genes: WP_038308284.1

15. 1-tetradecanoyl-sn-glycerol 3-phosphate O-acyltransferase (n-C12:0) (AGPAT120), EC 2.3.1.51
   1-dodecanoyl-sn-glycerol 3-phosphate + Dodecanoyl-ACP (n-C12:0ACP) -> Acyl carrier protein + 1,2-didodecanoyl-sn-glycerol 3-phosphate  (cytosol)
   Genes: WP_003790935.1 or DQN52_RS04865 or WP_038317334.1

16. CDP-diacylglycerol synthetase (n-C12:0) (DASYN120), EC 2.7.7.41
   CTP + H+ + 1,2-didodecanoyl-sn-glycerol 3-phosphate -> CDP-1,2-didodecanoylglycerol + Diphosphate  (cytosol)
   Genes: WP_003789510.1 or WP_043903016.1

17. Phosphatidylglycerol synthase (n-C12:0) (PGSA120), EC 2.7.8.5
   CDP-1,2-didodecanoylglycerol + Glycerol 3-phosphate -> CMP + H+ + Phosphatidylglycerophosphate (didodecanoyl, n-C12:0)  (cytosol)
   Genes: pgsA

18. Phosphatidylglycerol phosphate phosphatase (n-C14:0) (PGPP120), EC 3.1.3.27
   H2O + Phosphatidylglycerophosphate (didodecanoyl, n-C12:0) -> Phosphatidylglycerol (didodecanoyl, n-C12:0) + Phosphate  (cytosol)
   Genes: WP_038316670.1

19. Phosphatidylserine syntase (n-C12:0) (PSSA120), EC 2.7.8.8
   CDP-1,2-didodecanoylglycerol + L-Serine -> CMP + H+ + Phosphatidylserine (didodecanoyl, n-C12:0)  (cytosol)
   Genes: pssA

20. Phosphatidylserine decarboxylase (n-C12:0) (PSD120), EC 4.1.1.65
   H+ + Phosphatidylserine (didodecanoyl, n-C12:0) -> CO2 + Phosphatidylethanolamine (didodecanoyl, n-C12:0)  (cytosol)
   Genes: asd

21. Phosphatidate phosphatase (n-C12:0) (PAPA120)
   H2O + 1,2-didodecanoyl-sn-glycerol 3-phosphate -> 1,2-Diacyl-sn-glycerol (didodecanoyl, n-C12:0) + Phosphate  (cytosol)

22. Diacylglycerol kinase (n-C12:0) (DAGK120)
   1,2-Diacyl-sn-glycerol (didodecanoyl, n-C12:0) + ATP -> ADP + H+ + 1,2-didodecanoyl-sn-glycerol 3-phosphate  (cytosol)
   Genes: WP_038317695.1

23. Acyl-(acyl carrier protein):phosphate acyltransferase (C14:0) (ACPPAT140)
   H+ + Myristoyl-ACP (n-C14:0ACP) + Phosphate -> Acyl carrier protein + Tetradecanoyl-phosphate (n-C14:0)  (cytosol)
   Genes: WP_038317584.1 or (WP_003791549.1 and WP_038317584.1)

24. Acyl-phosphate:glycerol-3-phosphate acyltransferase (C14:0) (APG3PAT140)
   Glycerol 3-phosphate + Tetradecanoyl-phosphate (n-C14:0) -> 1-tetradecanoyl-sn-glycerol 3-phosphate + H+ + Phosphate  (cytosol)
   Genes: WP_038308284.1

25. 1-tetradecanoyl-sn-glycerol 3-phosphate O-acyltransferase (n-C14:0) (AGPAT140), EC 2.3.1.51
   1-tetradecanoyl-sn-glycerol 3-phosphate + Myristoyl-ACP (n-C14:0ACP) -> Acyl carrier protein + 1,2-ditetradecanoyl-sn-glycerol 3-phosphate  (cytosol)
   Genes: WP_003790935.1 or WP_038317334.1

26. CDP-diacylglycerol synthetase (n-C14:0) (DASYN140), EC 2.7.7.41
   CTP + H+ + 1,2-ditetradecanoyl-sn-glycerol 3-phosphate -> CDP-1,2-ditetradecanoylglycerol + Diphosphate  (cytosol)
   Genes: WP_003789510.1 or WP_043903016.1

27. Phosphatidylglycerol synthase (n-C14:0) (PGSA140)
   CDP-1,2-ditetradecanoylglycerol + Glycerol 3-phosphate -> CMP + H+ + Phosphatidylglycerophosphate (ditetradecanoyl, n-C14:0)  (cytosol)
   Genes: pgsA

28. Phosphatidylserine syntase (n-C14:0) (PSSA140)
   CDP-1,2-ditetradecanoylglycerol + L-Serine -> CMP + H+ + Phosphatidylserine (ditetradecanoyl, n-C14:0)  (cytosol)

29. Phosphatidylserine decarboxylase (n-C14:0) (PSD140)
   H+ + Phosphatidylserine (ditetradecanoyl, n-C14:0) -> CO2 + Phosphatidylethanolamine (ditetradecanoyl, n-C14:0)  (cytosol)
   Genes: asd

30. Phosphatidate phosphatase (n-C14:0) (PAPA140)
   H2O + 1,2-ditetradecanoyl-sn-glycerol 3-phosphate -> 1,2-Diacyl-sn-glycerol (ditetradecanoyl, n-C14:0) + Phosphate  (cytosol)

31. Diacylglycerol kinase (n-C14:0) (DAGK140)
   1,2-Diacyl-sn-glycerol (ditetradecanoyl, n-C14:0) + ATP -> ADP + H+ + 1,2-ditetradecanoyl-sn-glycerol 3-phosphate  (cytosol)
   Genes: WP_038317695.1

32. Acyl-(acyl carrier protein):phosphate acyltransferase (C14:1) (ACPPAT141)
   H+ + Phosphate + Cis-tetradec-7-enoyl-[acyl-carrier protein] (n-C14:1) -> Acyl carrier protein + Tetradecanoyl-phosphate (n-C14:1)  (cytosol)
   Genes: WP_038317584.1 or (WP_003791549.1 and WP_038317584.1)

33. Acyl-phosphate:glycerol-3-phosphate acyltransferase (C14:1) (APG3PAT141)
   Glycerol 3-phosphate + Tetradecanoyl-phosphate (n-C14:1) -> 1-tetradec-7-enoyl-sn-glycerol 3-phosphate + H+ + Phosphate  (cytosol)
   Genes: WP_038308284.1

34. 1-tetradec-7-enoyl-sn-glycerol 3-phosphate O-acyltransferase (n-C14:1) (AGPAT141), EC 2.3.1.51
   1-tetradec-7-enoyl-sn-glycerol 3-phosphate + Cis-tetradec-7-enoyl-[acyl-carrier protein] (n-C14:1) -> Acyl carrier protein + 1,2-ditetradec-7-enoyl-sn-glycerol 3-phosphate  (cytosol)
   Genes: WP_003790935.1 or WP_038317334.1

35. CDP-diacylglycerol synthetase (n-C14:1) (DASYN141), EC 2.7.7.41
   CTP + H+ + 1,2-ditetradec-7-enoyl-sn-glycerol 3-phosphate -> CDP-1,2-ditetradec-7-enoylglycerol + Diphosphate  (cytosol)
   Genes: WP_003789510.1 or WP_043903016.1

36. Phosphatidylglycerol synthase (n-C14:1) (PGSA141)
   CDP-1,2-ditetradec-7-enoylglycerol + Glycerol 3-phosphate -> CMP + H+ + Phosphatidylglycerophosphate (ditetradec-7-enoyl, n-C14:1)  (cytosol)
   Genes: pgsA

37. Phosphatidylserine syntase (n-C14:1) (PSSA141)
   CDP-1,2-ditetradec-7-enoylglycerol + L-Serine -> CMP + H+ + Phosphatidylserine (ditetradec-7-enoyl, n-C14:1)  (cytosol)

38. Phosphatidylserine decarboxylase (n-C14:1) (PSD141)
   H+ + Phosphatidylserine (ditetradec-7-enoyl, n-C14:1) -> CO2 + Phosphatidylethanolamine (ditetradec-7-enoyl, n-C14:1)  (cytosol)
   Genes: asd

39. Phosphatidate phosphatase (n-C14:1) (PAPA141)
   H2O + 1,2-ditetradec-7-enoyl-sn-glycerol 3-phosphate -> 1,2-Diacyl-sn-glycerol (ditetradec-7-enoyl, n-C14:1) + Phosphate  (cytosol)

40. Diacylglycerol kinase (n-C14:1) (DAGK141)
   1,2-Diacyl-sn-glycerol (ditetradec-7-enoyl, n-C14:1) + ATP -> ADP + H+ + 1,2-ditetradec-7-enoyl-sn-glycerol 3-phosphate  (cytosol)
   Genes: WP_038317695.1

41. Acyl-(acyl carrier protein):phosphate acyltransferase (C16:0) (ACPPAT160)
   H+ + Palmitoyl-ACP (n-C16:0ACP) + Phosphate -> Acyl carrier protein + Hexadecanoyl-phosphate (n-C16:0)  (cytosol)
   Genes: WP_038317584.1 or (WP_003791549.1 and WP_038317584.1)

42. Acyl-phosphate:glycerol-3-phosphate acyltransferase (C16:0) (APG3PAT160)
   Glycerol 3-phosphate + Hexadecanoyl-phosphate (n-C16:0) -> 1-hexadecanoyl-sn-glycerol 3-phosphate + H+ + Phosphate  (cytosol)
   Genes: WP_038308284.1

43. 1-hexadecanoyl-sn-glycerol 3-phosphate O-acyltransferase (n-C16:0) (AGPAT160), EC 2.3.1.51
   1-hexadecanoyl-sn-glycerol 3-phosphate + Palmitoyl-ACP (n-C16:0ACP) -> Acyl carrier protein + 1,2-dihexadecanoyl-sn-glycerol 3-phosphate  (cytosol)
   Genes: WP_003789457.1 or WP_003790935.1 or DQN52_RS04865 or WP_038317334.1

44. CDP-diacylglycerol synthetase (n-C16:0) (DASYN160), EC 2.7.7.41
   CTP + H+ + 1,2-dihexadecanoyl-sn-glycerol 3-phosphate -> CDP-1,2-dihexadecanoylglycerol + Diphosphate  (cytosol)
   Genes: WP_003789510.1 or WP_043903016.1

45. CDPPT160
   CDP-1,2-dihexadecanoylglycerol + Myo-Inositol -> CMP + H+ + Phosphatidyl 1D myo inositol  (cytosol)

46. Phosphatidylglycerol synthase (n-C16:0) (PGSA160), EC 2.7.8.5
   CDP-1,2-dihexadecanoylglycerol + Glycerol 3-phosphate -> CMP + H+ + Phosphatidylglycerophosphate (dihexadecanoyl, n-C16:0)  (cytosol)
   Genes: pgsA

47. Phosphatidylglycerol phosphate phosphatase (n-C16:0) (PGPP160), EC 3.1.3.27
   H2O + Phosphatidylglycerophosphate (dihexadecanoyl, n-C16:0) -> Phosphatidylglycerol (dihexadecanoyl, n-C16:0) + Phosphate  (cytosol)
   Genes: WP_038316670.1

48. Phosphatidylserine syntase (n-C16:0) (PSSA160), EC 2.7.8.8
   CDP-1,2-dihexadecanoylglycerol + L-Serine -> CMP + H+ + Phosphatidylserine (dihexadecanoyl, n-C16:0)  (cytosol)
   Genes: pssA

49. Phosphatidylserine decarboxylase (n-C16:0) (PSD160), EC 4.1.1.65
   H+ + Phosphatidylserine (dihexadecanoyl, n-C16:0) -> CO2 + Phosphatidylethanolamine (dihexadecanoyl, n-C16:0)  (cytosol)
   Genes: asd

50. Acyl-(acyl carrier protein):phosphate acyltransferase (C16:1) (ACPPAT161)
   H+ + Cis-hexadec-9-enoyl-[acyl-carrier protein] (n-C16:1) + Phosphate -> Acyl carrier protein + Hexadecanoyl-phosphate (n-C16:1)  (cytosol)
   Genes: WP_038317584.1 or (WP_003791549.1 and WP_038317584.1)

51. Acyl-phosphate:glycerol-3-phosphate acyltransferase (C16:1) (APG3PAT161)
   Glycerol 3-phosphate + Hexadecanoyl-phosphate (n-C16:1) -> 1-hexadec-9-enoyl-sn-glycerol 3-phosphate + H+ + Phosphate  (cytosol)
   Genes: WP_038308284.1

52. 1-hexadec-7-enoyl-sn-glycerol 3-phosphate O-acyltransferase (n-C16:1) (AGPAT161), EC 2.3.1.51
   1-hexadec-9-enoyl-sn-glycerol 3-phosphate + Cis-hexadec-9-enoyl-[acyl-carrier protein] (n-C16:1) -> Acyl carrier protein + 1,2-dihexadec-9-enoyl-sn-glycerol 3-phosphate  (cytosol)
   Genes: WP_003790935.1 or DQN52_RS04865 or WP_038317334.1

53. CDP-diacylglycerol synthetase (n-C16:1) (DASYN161), EC 2.7.7.41
   CTP + H+ + 1,2-dihexadec-9-enoyl-sn-glycerol 3-phosphate -> CDP-1,2-dihexadec-9-enoylglycerol + Diphosphate  (cytosol)
   Genes: WP_003789510.1 or WP_043903016.1

54. Phosphatidylglycerol synthase (n-C16:1) (PGSA161), EC 2.7.8.5
   CDP-1,2-dihexadec-9-enoylglycerol + Glycerol 3-phosphate -> CMP + H+ + Phosphatidylglycerophosphate (dihexadec-9-enoyl, n-C16:1)  (cytosol)
   Genes: pgsA

55. Phosphatidylglycerol phosphate phosphatase (n-C16:1) (PGPP161), EC 3.1.3.27
   H2O + Phosphatidylglycerophosphate (dihexadec-9-enoyl, n-C16:1) -> Phosphatidylglycerol (dihexadec-9-enoyl, n-C16:1) + Phosphate  (cytosol)
   Genes: WP_038316670.1

56. Phosphatidylserine syntase (n-C16:1) (PSSA161), EC 2.7.8.8
   CDP-1,2-dihexadec-9-enoylglycerol + L-Serine -> CMP + H+ + Phosphatidylserine (dihexadec-9-enoyl, n-C16:1)  (cytosol)
   Genes: pssA

57. Phosphatidylserine decarboxylase (n-C16:1) (PSD161), EC 4.1.1.65
   H+ + Phosphatidylserine (dihexadec-9-enoyl, n-C16:1) -> CO2 + Phosphatidylethanolamine (dihexadec-9enoyl, n-C16:1)  (cytosol)
   Genes: asd

58. Acyl-(acyl carrier protein):phosphate acyltransferase (C18:0) (ACPPAT180)
   H+ + Octadecanoyl-ACP (n-C18:0ACP) + Phosphate -> Acyl carrier protein + Octadecanoyl-phosphate (n-C18:0)  (cytosol)
   Genes: WP_038317584.1 or (WP_003791549.1 and WP_038317584.1)

59. Acyl-phosphate:glycerol-3-phosphate acyltransferase (C18:0) (APG3PAT180)
   Glycerol 3-phosphate + Octadecanoyl-phosphate (n-C18:0) -> 1-octadecanoyl-sn-glycerol 3-phosphate + H+ + Phosphate  (cytosol)
   Genes: WP_038308284.1

60. 1-octadecanoyl-sn-glycerol 3-phosphate O-acyltransferase (n-C18:0) (AGPAT180), EC 2.3.1.51
   1-octadecanoyl-sn-glycerol 3-phosphate + Octadecanoyl-ACP (n-C18:0ACP) -> Acyl carrier protein + 1,2-dioctadecanoyl-sn-glycerol 3-phosphate  (cytosol)
   Genes: WP_003790935.1 or DQN52_RS04865 or WP_038317334.1

61. CDP-diacylglycerol synthetase (n-C18:0) (DASYN180), EC 2.7.7.41
   CTP + H+ + 1,2-dioctadecanoyl-sn-glycerol 3-phosphate -> CDP-1,2-dioctadecanoylglycerol + Diphosphate  (cytosol)
   Genes: WP_003789510.1 or WP_043903016.1

62. Phosphatidylglycerol synthase (n-C18:0) (PGSA180), EC 2.7.8.5
   CDP-1,2-dioctadecanoylglycerol + Glycerol 3-phosphate -> CMP + H+ + Phosphatidylglycerophosphate (dioctadecanoyl, n-C18:0)  (cytosol)
   Genes: pgsA

63. Phosphatidylglycerol phosphate phosphatase (n-C18:0) (PGPP180), EC 3.1.3.27
   H2O + Phosphatidylglycerophosphate (dioctadecanoyl, n-C18:0) -> Phosphatidylglycerol (dioctadecanoyl, n-C18:0) + Phosphate  (cytosol)
   Genes: WP_038316670.1

64. Phosphatidylserine syntase (n-C18:0) (PSSA180), EC 2.7.8.8
   CDP-1,2-dioctadecanoylglycerol + L-Serine -> CMP + H+ + Phosphatidylserine (dioctadecanoyl, n-C18:0)  (cytosol)
   Genes: pssA

65. Phosphatidylserine decarboxylase (n-C18:0) (PSD180), EC 4.1.1.65
   H+ + Phosphatidylserine (dioctadecanoyl, n-C18:0) -> CO2 + Phosphatidylethanolamine (dioctadecanoyl, n-C18:0)  (cytosol)
   Genes: asd

66. Phosphatidate phosphatase (n-C18:0) (PAPA180)
   H2O + 1,2-dioctadecanoyl-sn-glycerol 3-phosphate -> 1,2-Diacyl-sn-glycerol (dioctadecanoyl, n-C18:0) + Phosphate  (cytosol)

67. Diacylglycerol kinase (n-C18:0) (DAGK180)
   1,2-Diacyl-sn-glycerol (dioctadecanoyl, n-C18:0) + ATP -> ADP + H+ + 1,2-dioctadecanoyl-sn-glycerol 3-phosphate  (cytosol)
   Genes: WP_038317695.1

68. Acyl-(acyl carrier protein):phosphate acyltransferase (C18:1) (ACPPAT181)
   H+ + Cis-octadec-11-enoyl-[acyl-carrier protein] (n-C18:1) + Phosphate -> Acyl carrier protein + Octadecanoyl-phosphate (n-C18:1)  (cytosol)
   Genes: WP_038317584.1 or (WP_003791549.1 and WP_038317584.1)

69. Acyl-phosphate:glycerol-3-phosphate acyltransferase (C18:1) (APG3PAT181)
   Glycerol 3-phosphate + Octadecanoyl-phosphate (n-C18:1) -> 1-octadec-11-enoyl-sn-glycerol 3-phosphate + H+ + Phosphate  (cytosol)
   Genes: WP_038308284.1

70. 1-octadec-7-enoyl-sn-glycerol 3-phosphate O-acyltransferase (n-C18:1) (AGPAT181), EC 2.3.1.51
   1-octadec-11-enoyl-sn-glycerol 3-phosphate + Cis-octadec-11-enoyl-[acyl-carrier protein] (n-C18:1) -> Acyl carrier protein + 1,2-dioctadec-11-enoyl-sn-glycerol 3-phosphate  (cytosol)
   Genes: WP_003790935.1 or DQN52_RS04865 or WP_038317334.1

71. CDP-diacylglycerol synthetase (n-C18:1) (DASYN181), EC 2.7.7.41
   CTP + H+ + 1,2-dioctadec-11-enoyl-sn-glycerol 3-phosphate -> CDP-1,2-dioctadec-11-enoylglycerol + Diphosphate  (cytosol)
   Genes: WP_003789510.1 or WP_043903016.1

72. Phosphatidylglycerol synthase (n-C18:1) (PGSA181), EC 2.7.8.5
   CDP-1,2-dioctadec-11-enoylglycerol + Glycerol 3-phosphate -> CMP + H+ + Phosphatidylglycerophosphate (dioctadec-11-enoyl, n-C18:1)  (cytosol)
   Genes: pgsA

73. Phosphatidylglycerol phosphate phosphatase (n-C18:1) (PGPP181), EC 3.1.3.27
   H2O + Phosphatidylglycerophosphate (dioctadec-11-enoyl, n-C18:1) -> Phosphatidylglycerol (dioctadec-11-enoyl, n-C18:1) + Phosphate  (cytosol)
   Genes: WP_038316670.1

74. Phosphatidylserine syntase (n-C18:1) (PSSA181), EC 2.7.8.8
   CDP-1,2-dioctadec-11-enoylglycerol + L-Serine -> CMP + H+ + Phosphatidylserine (dioctadec-11-enoyl, n-C18:1)  (cytosol)
   Genes: pssA

75. Phosphatidylserine decarboxylase (n-C18:1) (PSD181), EC 4.1.1.65
   H+ + Phosphatidylserine (dioctadec-11-enoyl, n-C18:1) -> CO2 + Phosphatidylethanolamine (dioctadec-11-enoyl, n-C18:1)  (cytosol)
   Genes: asd

76. Phosphatidate phosphatase (n-C18:1) (PAPA181)
   H2O + 1,2-dioctadec-11-enoyl-sn-glycerol 3-phosphate -> 1,2-Diacyl-sn-glycerol (dioctadec-11-enoyl, n-C18:1) + Phosphate  (cytosol)

77. Diacylglycerol kinase (n-C18:1) (DAGK181)
   1,2-Diacyl-sn-glycerol (dioctadec-11-enoyl, n-C18:1) + ATP -> ADP + H+ + 1,2-dioctadec-11-enoyl-sn-glycerol 3-phosphate  (cytosol)
   Genes: WP_038317695.1

78. Diacylglycerol kinase (n-C16:0) (DAGK160), EC 2.7.1.107
   1,2-Diacyl-sn-glycerol (dihexadecanoyl, n-C16:0) + ATP -> ADP + H+ + 1,2-dihexadecanoyl-sn-glycerol 3-phosphate  (cytosol)
   Genes: WP_038317695.1

79. Diacylglycerol kinase (n-C16:1) (DAGK161)
   1,2-Diacyl-sn-glycerol (dihexadec-9-enoyl, n-C16:1) + ATP -> ADP + H+ + 1,2-dihexadec-9-enoyl-sn-glycerol 3-phosphate  (cytosol)
   Genes: WP_038317695.1

80. Phosphatidylglycerol phosphate phosphatase (periplasm, n-C14:0) (PGPP120pp), EC 3.1.3.27
   H2O + Phosphatidylglycerophosphate (didodecanoyl, n-C12:0) -> Phosphatidylglycerol (didodecanoyl, n-C12:0) + Phosphate  (periplasm)
   Genes: WP_038316670.1

81. Phospholipase A2 (phosphatidylglycerol, n-C12:0) (periplasm) (PLIPA2G120pp)
   H2O + Phosphatidylglycerol (didodecanoyl, n-C12:0) -> 1-Acyl-sn-glycero-3-phosphoglycerol (n-C12:0) + Dodecanoate (n-C12:0) + H+  (periplasm)
   Genes: WP_043903130.1

82. Lysophospholipase L1 (2-acylglycerophosphoglycerol, n-C12:0) (periplasm) (LPLIPAL1G120pp)
   1-Acyl-sn-glycero-3-phosphoglycerol (n-C12:0) + H2O -> Dodecanoate (n-C12:0) + Glycerophosphoglycerol + H+  (periplasm)
   Genes: WP_038317087.1

83. Glycerophosphodiester phosphodiesterase (Glycerophosphoglycerol) (GPDDA4pp), EC 3.1.4.46
   Glycerophosphoglycerol + H2O -> Glycerol + Glycerol 3-phosphate + H+  (periplasm)

84. Phosphatidylglycerol phosphate phosphatase (periplasm, n-C14:0) (PGPP140pp)
   H2O + Phosphatidylglycerophosphate (ditetradecanoyl, n-C14:0) -> Phosphatidylglycerol (ditetradecanoyl, n-C14:0) + Phosphate  (periplasm)

85. Phospholipase A1 (phosphatidylglycerol, n-C14:0) (periplasm) (PLIPA1G140pp)
   H2O + Phosphatidylglycerol (ditetradecanoyl, n-C14:0) -> 2-Acyl-sn-glycero-3-phosphoglycerol (n-C14:0) + H+ + Tetradecanoate (n-C14:0)  (periplasm)
   Genes: WP_043903130.1

86. Phospholipase A2 (phosphatidylglycerol, n-C14:0) (periplasm) (PLIPA2G140pp)
   H2O + Phosphatidylglycerol (ditetradecanoyl, n-C14:0) -> 1-Acyl-sn-glycero-3-phosphoglycerol (n-C14:0) + H+ + Tetradecanoate (n-C14:0)  (periplasm)
   Genes: WP_043903130.1

87. Lysophospholipase L1 (2-acylglycerophosphoglycerol, n-C14:0) (periplasm) (LPLIPAL1G140pp)
   1-Acyl-sn-glycero-3-phosphoglycerol (n-C14:0) + H2O -> Glycerophosphoglycerol + H+ + Tetradecanoate (n-C14:0)  (periplasm)
   Genes: WP_038317087.1

88. Phosphatidylglycerol phosphate phosphatase (periplasm, n-C14:1) (PGPP141pp)
   H2O + Phosphatidylglycerophosphate (ditetradec-7-enoyl, n-C14:1) -> Phosphatidylglycerol (ditetradec-7-enoyl, n-C14:1) + Phosphate  (periplasm)

89. Phospholipase A1 (phosphatidylglycerol, n-C14:1) (periplasm) (PLIPA1G141pp)
   H2O + Phosphatidylglycerol (ditetradec-7-enoyl, n-C14:1) -> 2-Acyl-sn-glycero-3-phosphoglycerol (n-C14:1) + H+ + Tetradecenoate (n-C14:1)  (periplasm)
   Genes: WP_043903130.1

90. Phospholipase A2 (phosphatidylglycerol, n-C14:1) (periplasm) (PLIPA2G141pp)
   H2O + Phosphatidylglycerol (ditetradec-7-enoyl, n-C14:1) -> 1-Acyl-sn-glycero-3-phosphoglycerol (n-C14:1) + H+ + Tetradecenoate (n-C14:1)  (periplasm)
   Genes: WP_043903130.1

91. Lysophospholipase L1 (2-acylglycerophosphoglycerol, n-C14:1) (periplasm) (LPLIPAL1G141pp)
   1-Acyl-sn-glycero-3-phosphoglycerol (n-C14:1) + H2O -> Glycerophosphoglycerol + H+ + Tetradecenoate (n-C14:1)  (periplasm)
   Genes: WP_038317087.1

92. Phosphatidylglycerol phosphate phosphatase (periplasm, n-C16:0) (PGPP160pp), EC 3.1.3.27
   H2O + Phosphatidylglycerophosphate (dihexadecanoyl, n-C16:0) -> Phosphatidylglycerol (dihexadecanoyl, n-C16:0) + Phosphate  (periplasm)
   Genes: WP_038316670.1

93. Phospholipase A1 (phosphatidylglycerol, n-C16:0) (periplasm) (PLIPA1G160pp)
   H2O + Phosphatidylglycerol (dihexadecanoyl, n-C16:0) -> 2-Acyl-sn-glycero-3-phosphoglycerol (n-C16:0) + H+ + Hexadecanoate (n-C16:0)  (periplasm)
   Genes: WP_043903130.1

94. Phospholipase A2 (phosphatidylglycerol, n-C16:0) (periplasm) (PLIPA2G160pp)
   H2O + Phosphatidylglycerol (dihexadecanoyl, n-C16:0) -> 1-Acyl-sn-glycero-3-phosphoglycerol (n-C16:0) + H+ + Hexadecanoate (n-C16:0)  (periplasm)
   Genes: WP_043903130.1

95. Lysophospholipase L1 (2-acylglycerophosphoglycerol, n-C16:0) (periplasm) (LPLIPAL1G160pp)
   1-Acyl-sn-glycero-3-phosphoglycerol (n-C16:0) + H2O -> Glycerophosphoglycerol + H+ + Hexadecanoate (n-C16:0)  (periplasm)
   Genes: WP_038317087.1

96. Phosphatidylglycerol phosphate phosphatase (periplasm, n-C16:1) (PGPP161pp), EC 3.1.3.27
   H2O + Phosphatidylglycerophosphate (dihexadec-9-enoyl, n-C16:1) -> Phosphatidylglycerol (dihexadec-9-enoyl, n-C16:1) + Phosphate  (periplasm)
   Genes: WP_038316670.1

97. Phospholipase A1 (phosphatidylglycerol, n-C16:1) (periplasm) (PLIPA1G161pp)
   H2O + Phosphatidylglycerol (dihexadec-9-enoyl, n-C16:1) -> 2-Acyl-sn-glycero-3-phosphoglycerol (n-C16:1) + H+ + Hexadecenoate (n-C16:1)  (periplasm)
   Genes: WP_043903130.1

98. Phospholipase A2 (phosphatidylglycerol, n-C16:1) (periplasm) (PLIPA2G161pp)
   H2O + Phosphatidylglycerol (dihexadec-9-enoyl, n-C16:1) -> 1-Acyl-sn-glycero-3-phosphoglycerol (n-C16:1) + H+ + Hexadecenoate (n-C16:1)  (periplasm)
   Genes: WP_043903130.1

99. Lysophospholipase L1 (2-acylglycerophosphoglycerol, n-C16:1) (periplasm) (LPLIPAL1G161pp)
   1-Acyl-sn-glycero-3-phosphoglycerol (n-C16:1) + H2O -> Glycerophosphoglycerol + H+ + Hexadecenoate (n-C16:1)  (periplasm)
   Genes: WP_038317087.1

100. Phosphatidylglycerol phosphate phosphatase (periplasm, n-C18:0) (PGPP180pp), EC 3.1.3.27
   H2O + Phosphatidylglycerophosphate (dioctadecanoyl, n-C18:0) -> Phosphatidylglycerol (dioctadecanoyl, n-C18:0) + Phosphate  (periplasm)
   Genes: WP_038316670.1

101. Phospholipase A1 (phosphatidylglycerol, n-C18:0) (periplasm) (PLIPA1G180pp)
   H2O + Phosphatidylglycerol (dioctadecanoyl, n-C18:0) -> 2-Acyl-sn-glycero-3-phosphoglycerol (n-C18:0) + H+ + Octadecanoate (n-C18:0)  (periplasm)
   Genes: WP_043903130.1

102. Phospholipase A2 (phosphatidylglycerol, n-C18:0) (periplasm) (PLIPA2G180pp)
   H2O + Phosphatidylglycerol (dioctadecanoyl, n-C18:0) -> 1-Acyl-sn-glycero-3-phosphoglycerol (n-C18:0) + H+ + Octadecanoate (n-C18:0)  (periplasm)
   Genes: WP_043903130.1

103. Lysophospholipase L1 (2-acylglycerophosphoglycerol, n-C18:0) (periplasm) (LPLIPAL1G180pp)
   1-Acyl-sn-glycero-3-phosphoglycerol (n-C18:0) + H2O -> Glycerophosphoglycerol + H+ + Octadecanoate (n-C18:0)  (periplasm)
   Genes: WP_038317087.1

104. Phosphatidylglycerol phosphate phosphatase (periplasm, n-C18:1) (PGPP181pp), EC 3.1.3.27
   H2O + Phosphatidylglycerophosphate (dioctadec-11-enoyl, n-C18:1) -> Phosphatidylglycerol (dioctadec-11-enoyl, n-C18:1) + Phosphate  (periplasm)
   Genes: WP_038316670.1

105. Phospholipase A1 (phosphatidylglycerol, n-C18:1) (periplasm) (PLIPA1G181pp)
   H2O + Phosphatidylglycerol (dioctadec-11-enoyl, n-C18:1) -> 2-Acyl-sn-glycero-3-phosphoglycerol (n-C18:1) + H+ + Octadecenoate (n-C18:1)  (periplasm)
   Genes: WP_043903130.1

106. Phospholipase A2 (phosphatidylglycerol, n-C18:1) (periplasm) (PLIPA2G181pp)
   H2O + Phosphatidylglycerol (dioctadec-11-enoyl, n-C18:1) -> 1-Acyl-sn-glycero-3-phosphoglycerol (n-C18:1) + H+ + Octadecenoate (n-C18:1)  (periplasm)
   Genes: WP_043903130.1

107. Lysophospholipase L1 (2-acylglycerophosphoglycerol, n-C18:1) (periplasm) (LPLIPAL1G181pp)
   1-Acyl-sn-glycero-3-phosphoglycerol (n-C18:1) + H2O -> Glycerophosphoglycerol + H+ + Octadecenoate (n-C18:1)  (periplasm)
   Genes: WP_038317087.1

108. Phospholipase A1 (phosphatidylethanolamine, n-C14:0) (periplasm) (PLIPA1E140pp)
   H2O + Phosphatidylethanolamine (ditetradecanoyl, n-C14:0) -> 2-Acyl-sn-glycero-3-phosphoethanolamine (n-C14:0) + H+ + Tetradecanoate (n-C14:0)  (periplasm)
   Genes: WP_043903130.1

109. Phospholipase A1 (phosphatidylethanolamine, n-C14:1) (periplasm) (PLIPA1E141pp)
   H2O + Phosphatidylethanolamine (ditetradec-7-enoyl, n-C14:1) -> 2-Acyl-sn-glycero-3-phosphoethanolamine (n-C14:1) + H+ + Tetradecenoate (n-C14:1)  (periplasm)
   Genes: WP_043903130.1

110. Phospholipase A1 (phosphatidylethanolamine, n-C16:0) (periplasm) (PLIPA1E160pp), EC 3.1.1.32
   H2O + Phosphatidylethanolamine (dihexadecanoyl, n-C16:0) -> 2-Acyl-sn-glycero-3-phosphoethanolamine (n-C16:0) + H+ + Hexadecanoate (n-C16:0)  (periplasm)
   Genes: WP_043903130.1

111. Phospholipase A1 (phosphatidylethanolamine, n-C16:1) (periplasm) (PLIPA1E161pp)
   H2O + Phosphatidylethanolamine (dihexadec-9enoyl, n-C16:1) -> 2-Acyl-sn-glycero-3-phosphoethanolamine (n-C16:1) + H+ + Hexadecenoate (n-C16:1)  (periplasm)
   Genes: WP_043903130.1

112. Phospholipase A1 (phosphatidylethanolamine, n-C18:0) (periplasm) (PLIPA1E180pp), EC 3.1.1.32
   H2O + Phosphatidylethanolamine (dioctadecanoyl, n-C18:0) -> 2-Acyl-sn-glycero-3-phosphoethanolamine (n-C18:0) + H+ + Octadecanoate (n-C18:0)  (periplasm)
   Genes: WP_043903130.1

113. Phospholipase A1 (phosphatidylethanolamine, n-C18:1) (periplasm) (PLIPA1E181pp)
   H2O + Phosphatidylethanolamine (dioctadec-11-enoyl, n-C18:1) -> 2-Acyl-sn-glycero-3-phosphoethanolamine (n-C18:1) + H+ + Octadecenoate (n-C18:1)  (periplasm)
   Genes: WP_043903130.1

114. Phospholipase A2 (phosphatidate, n-C12:0) (periplasm) (PLIPA2A120pp), EC 3.1.1.4
   H2O + 1,2-didodecanoyl-sn-glycerol 3-phosphate -> 1-dodecanoyl-sn-glycerol 3-phosphate + Dodecanoate (n-C12:0) + H+  (periplasm)
   Genes: WP_043903130.1

115. Lysophospholipase L1 (2-acylglycerophosphotidate, n-C12:0) (periplasm) (LPLIPAL1A120pp), EC 3.1.1.5
   1-dodecanoyl-sn-glycerol 3-phosphate + H2O -> Dodecanoate (n-C12:0) + Glycerol 3-phosphate + H+  (periplasm)
   Genes: WP_038317087.1

116. Phospholipase A2 (phosphatidate, n-C14:0) (periplasm) (PLIPA2A140pp), EC 3.1.1.4
   H2O + 1,2-ditetradecanoyl-sn-glycerol 3-phosphate -> 1-tetradecanoyl-sn-glycerol 3-phosphate + H+ + Tetradecanoate (n-C14:0)  (periplasm)
   Genes: WP_043903130.1

117. Lysophospholipase L1 (2-acylglycerophosphotidate, n-C14:0) (periplasm) (LPLIPAL1A140pp), EC 3.1.1.5
   1-tetradecanoyl-sn-glycerol 3-phosphate + H2O -> Glycerol 3-phosphate + H+ + Tetradecanoate (n-C14:0)  (periplasm)
   Genes: WP_038317087.1

118. Phospholipase A2 (phosphatidate, n-C14:1) (periplasm) (PLIPA2A141pp), EC 3.1.1.4
   H2O + 1,2-ditetradec-7-enoyl-sn-glycerol 3-phosphate -> 1-tetradec-7-enoyl-sn-glycerol 3-phosphate + H+ + Tetradecenoate (n-C14:1)  (periplasm)
   Genes: WP_043903130.1

119. Lysophospholipase L1 (2-acylglycerophosphotidate, n-C14:1) (periplasm) (LPLIPAL1A141pp), EC 3.1.1.5
   1-tetradec-7-enoyl-sn-glycerol 3-phosphate + H2O -> Glycerol 3-phosphate + H+ + Tetradecenoate (n-C14:1)  (periplasm)
   Genes: WP_038317087.1

120. Phospholipase A2 (phosphatidate, n-C16:0) (periplasm) (PLIPA2A160pp), EC 3.1.1.4
   H2O + 1,2-dihexadecanoyl-sn-glycerol 3-phosphate -> 1-hexadecanoyl-sn-glycerol 3-phosphate + H+ + Hexadecanoate (n-C16:0)  (periplasm)
   Genes: WP_043903130.1

121. Lysophospholipase L1 (2-acylglycerophosphotidate, n-C16:0) (periplasm) (LPLIPAL1A160pp), EC 3.1.1.5
   1-hexadecanoyl-sn-glycerol 3-phosphate + H2O -> Glycerol 3-phosphate + H+ + Hexadecanoate (n-C16:0)  (periplasm)
   Genes: WP_038317087.1

122. Phospholipase A2 (phosphatidate, n-C16:1) (periplasm) (PLIPA2A161pp)
   H2O + 1,2-dihexadec-9-enoyl-sn-glycerol 3-phosphate -> 1-hexadec-9-enoyl-sn-glycerol 3-phosphate + H+ + Hexadecenoate (n-C16:1)  (periplasm)
   Genes: WP_043903130.1

123. Lysophospholipase L1 (2-acylglycerophosphotidate, n-C16:1) (periplasm) (LPLIPAL1A161pp)
   1-hexadec-9-enoyl-sn-glycerol 3-phosphate + H2O -> Glycerol 3-phosphate + H+ + Hexadecenoate (n-C16:1)  (periplasm)
   Genes: WP_038317087.1

124. Phospholipase A2 (phosphatidate, n-C18:0) (periplasm) (PLIPA2A180pp), EC 3.1.1.4
   H2O + 1,2-dioctadecanoyl-sn-glycerol 3-phosphate -> 1-octadecanoyl-sn-glycerol 3-phosphate + H+ + Octadecanoate (n-C18:0)  (periplasm)
   Genes: WP_043903130.1

125. Lysophospholipase L1 (2-acylglycerophosphotidate, n-C18:0) (periplasm) (LPLIPAL1A180pp), EC 3.1.1.5
   1-octadecanoyl-sn-glycerol 3-phosphate + H2O -> Glycerol 3-phosphate + H+ + Octadecanoate (n-C18:0)  (periplasm)
   Genes: WP_038317087.1

126. Phospholipase A2 (phosphatidate, n-C18:1) (periplasm) (PLIPA2A181pp)
   H2O + 1,2-dioctadec-11-enoyl-sn-glycerol 3-phosphate -> 1-octadec-11-enoyl-sn-glycerol 3-phosphate + H+ + Octadecenoate (n-C18:1)  (periplasm)
   Genes: WP_043903130.1

127. Lysophospholipase L1 (2-acylglycerophosphotidate, n-C18:1) (periplasm) (LPLIPAL1A181pp)
   1-octadec-11-enoyl-sn-glycerol 3-phosphate + H2O -> Glycerol 3-phosphate + H+ + Octadecenoate (n-C18:1)  (periplasm)
   Genes: WP_038317087.1

128. Phospholipase A2 (phosphatidylethanolamine, n-C12:0) (periplasm) (PLIPA2E120pp)
   H2O + Phosphatidylethanolamine (didodecanoyl, n-C12:0) -> 1-Acyl-sn-glycero-3-phosphoethanolamine (n-C12:0) + Dodecanoate (n-C12:0) + H+  (periplasm)
   Genes: WP_043903130.1

129. Lysophospholipase L1 (2-acylglycerophosphoethanolamine, n-C12:0) (periplasm) (LPLIPAL1E120pp)
   1-Acyl-sn-glycero-3-phosphoethanolamine (n-C12:0) + H2O -> Dodecanoate (n-C12:0) + Sn-Glycero-3-phosphoethanolamine + H+  (periplasm)
   Genes: WP_038317087.1

130. Phospholipase A2 (phosphatidylethanolamine, n-C14:0) (periplasm) (PLIPA2E140pp)
   H2O + Phosphatidylethanolamine (ditetradecanoyl, n-C14:0) -> 1-Acyl-sn-glycero-3-phosphoethanolamine (n-C14:0) + H+ + Tetradecanoate (n-C14:0)  (periplasm)
   Genes: WP_043903130.1

131. Lysophospholipase L1 (2-acylglycerophosphoethanolamine, n-C14:0) (periplasm) (LPLIPAL1E140pp)
   1-Acyl-sn-glycero-3-phosphoethanolamine (n-C14:0) + H2O -> Sn-Glycero-3-phosphoethanolamine + H+ + Tetradecanoate (n-C14:0)  (periplasm)
   Genes: WP_038317087.1

132. Phospholipase A2 (phosphatidylethanolamine, n-C14:1) (periplasm) (PLIPA2E141pp)
   H2O + Phosphatidylethanolamine (ditetradec-7-enoyl, n-C14:1) -> 1-Acyl-sn-glycero-3-phosphoethanolamine (n-C14:1) + H+ + Tetradecenoate (n-C14:1)  (periplasm)
   Genes: WP_043903130.1

133. Lysophospholipase L1 (2-acylglycerophosphoethanolamine, n-C14:1) (periplasm) (LPLIPAL1E141pp)
   1-Acyl-sn-glycero-3-phosphoethanolamine (n-C14:1) + H2O -> Sn-Glycero-3-phosphoethanolamine + H+ + Tetradecenoate (n-C14:1)  (periplasm)
   Genes: WP_038317087.1

134. Phospholipase A2 (phosphatidylethanolamine, n-C16:0) (periplasm) (PLIPA2E160pp)
   H2O + Phosphatidylethanolamine (dihexadecanoyl, n-C16:0) -> 1-Acyl-sn-glycero-3-phosphoethanolamine (n-C16:0) + H+ + Hexadecanoate (n-C16:0)  (periplasm)
   Genes: WP_043903130.1

135. Lysophospholipase L1 (2-acylglycerophosphoethanolamine, n-C16:0) (periplasm) (LPLIPAL1E160pp)
   1-Acyl-sn-glycero-3-phosphoethanolamine (n-C16:0) + H2O -> Sn-Glycero-3-phosphoethanolamine + H+ + Hexadecanoate (n-C16:0)  (periplasm)
   Genes: WP_038317087.1

136. Phospholipase A2 (phosphatidylethanolamine, n-C16:1) (periplasm) (PLIPA2E161pp)
   H2O + Phosphatidylethanolamine (dihexadec-9enoyl, n-C16:1) -> 1-Acyl-sn-glycero-3-phosphoethanolamine (n-C16:1) + H+ + Hexadecenoate (n-C16:1)  (periplasm)
   Genes: WP_043903130.1

137. Lysophospholipase L1 (2-acylglycerophosphoethanolamine, n-C16:1) (periplasm) (LPLIPAL1E161pp)
   1-Acyl-sn-glycero-3-phosphoethanolamine (n-C16:1) + H2O -> Sn-Glycero-3-phosphoethanolamine + H+ + Hexadecenoate (n-C16:1)  (periplasm)
   Genes: WP_038317087.1

138. Phospholipase A2 (phosphatidylethanolamine, n-C18:0) (periplasm) (PLIPA2E180pp)
   H2O + Phosphatidylethanolamine (dioctadecanoyl, n-C18:0) -> 1-Acyl-sn-glycero-3-phosphoethanolamine (n-C18:0) + H+ + Octadecanoate (n-C18:0)  (periplasm)
   Genes: WP_043903130.1

139. Lysophospholipase L1 (2-acylglycerophosphoethanolamine, n-C18:0) (periplasm) (LPLIPAL1E180pp)
   1-Acyl-sn-glycero-3-phosphoethanolamine (n-C18:0) + H2O -> Sn-Glycero-3-phosphoethanolamine + H+ + Octadecanoate (n-C18:0)  (periplasm)
   Genes: WP_038317087.1

140. Phospholipase A2 (phosphatidylethanolamine, n-C18:1) (periplasm) (PLIPA2E181pp)
   H2O + Phosphatidylethanolamine (dioctadec-11-enoyl, n-C18:1) -> 1-Acyl-sn-glycero-3-phosphoethanolamine (n-C18:1) + H+ + Octadecenoate (n-C18:1)  (periplasm)
   Genes: WP_043903130.1

141. Lysophospholipase L1 (2-acylglycerophosphoethanolamine, n-C18:1) (periplasm) (LPLIPAL1E181pp)
   1-Acyl-sn-glycero-3-phosphoethanolamine (n-C18:1) + H2O -> Sn-Glycero-3-phosphoethanolamine + H+ + Octadecenoate (n-C18:1)  (periplasm)
   Genes: WP_038317087.1

142. Sulfite reductase (SO3R)
   5 H+ + 3 NADH + Sulfite -> 3 H2O + Hydrogen sulfide + 3 NAD+  (cytosol)

143. Glycerol-3-phosphate dehydrogenase (NAD) (G3PD1), EC 1.1.1.94
   Glycerol 3-phosphate + NAD+ <-> Dihydroxyacetone phosphate + H+ + NADH  (cytosol)
   Genes: WP_038317847.1

144. Glycerol-3-phosphate dehydrogenase (NADP) (G3PD2_1), EC 1.1.1.94
   Dihydroxyacetone phosphate + H+ + NADPH -> Glycerol 3-phosphate + NADP+  (cytosol)
   Genes: WP_038317847.1